Non-alcoholic fatty liver disease - Phocoena sinus (vaquita)
KEGG pathway psiu04932
Organism: Phocoena sinus (vaquita) (Eukaryotes > Animals > Mammals > Artiodactyla)
The steps and any description are KEGG's general ones. This genome's genes are matched to them by orthology.
Class: Human Diseases > Endocrine and metabolic disease

[Interactions and regulation (reference wiring, genes placed by orthology)]
* TNF activates TNFRSF1A.
* TNFRSF1A indirectly activates NFKB1/RELA.
* NFKB1/RELA induces expression of IL6.
* IL6 activates IL6R.
* IL6R indirectly induces expression of SOCS3.
* SOCS3 inhibits IRS1/IRS2.
* IRS1/IRS2 activates PIK3CD group (PIK3CD, PIK3CB, PIK3CA, PIK3R1, PIK3R2, 116742613 [PIK3R1_2_3]).
* PIK3CD group indirectly activates AKT2/AKT1/AKT3.
* AKT2/AKT1/AKT3 inhibits GSK3A/GSK3B by phosphorylation.
* 116758168 [INS] activates INSR.
* INSR activates IRS1/IRS2.
* LEP activates LEPR.
* LEPR indirectly activates PRKAA2 group (PRKAA2, PRKAA1, PRKAB2, PRKAB1, PRKAG3, PRKAG2, PRKAG1).
* D-Glucose activates MLXIP/MLXIPL/MLX.
* MLXIP/MLXIPL/MLX induces expression of PKLR.
* NR1H3 binds RXRA.
* The complex of NR1H3 + RXRA induces expression of SREBF1.
* ADIPOQ activates ADIPOR2/ADIPOR1.
* ADIPOQ indirectly activates PPARA.
* ADIPOR2/ADIPOR1 indirectly activates PRKAA2 group.
* PPARA binds RXRA.
* Fatty acid indirectly activates PPARA, CDC42, RAC1/116761737 [RAC1], TNF, ERN1 and EIF2AK3.
* Fatty acid activates FASLG.
* TNF indirectly activates MAPK8/MAPK9/MAPK10.
* MAPK8/MAPK9/MAPK10 activates ITCH by phosphorylation.
* ITCH indirectly activates CASP8.
* CASP8 activates BID.
* BID indirectly activates 116749491 [CYC] group (116749491 [CYC], 116752326 [CYC], 116752884 [CYC], 116756700 [CYC], 116759632 [CYC], 116762684 [CYC]).
* 116749491 [CYC] group indirectly activates CASP3 and CASP7.
* RAC1/116761737 [RAC1] activates MAP3K11.
* MAP3K11 indirectly activates MAPK8/MAPK9/MAPK10.
* MAPK8/MAPK9/MAPK10 activates FOS/JUN.
* CDC42 activates MAP3K11.
* EIF2AK3 phosphorylates EIF2S1.
* EIF2S1 activates ATF4.
* ATF4 activates DDIT3.
* DDIT3 activates BCL2L11.
* BCL2L11 activates BAX.
* ERN1 activates TRAF2 and XBP1.
* XBP1 induces expression of CEBPA.
* TRAF2 activates MAP3K5 and IKBKB.
* MAP3K5 activates MAPK8/MAPK9/MAPK10.
* IKBKB activates NFKB1/RELA.
* NFKB1/RELA induces expression of IL1A/IL1B and TNF.
* FASLG activates FAS.
* FAS indirectly activates CASP8.

[Genes]
* SDHA (116750932): LOW QUALITY PROTEIN: succinate dehydrogenase [ubiquinone] flavoprotein subunit, mitochondrial [K00234; EC 1.3.5.1]
* SDHB (116755250): succinate dehydrogenase [ubiquinone] iron-sulfur subunit, mitochondrial [K00235; EC 1.3.5.1]
* SDHC (116754935): succinate dehydrogenase cytochrome b560 subunit, mitochondrial isoform X1 [K00236]
* SDHD (116757507): succinate dehydrogenase [ubiquinone] cytochrome b small subunit, mitochondrial [K00237]
* 116744331: cytochrome b-c1 complex subunit Rieske, mitochondrial [K00411; EC 7.1.1.8]
* 116742724: cytochrome c1, heme protein, mitochondrial [K00413]
* 116762745: cytochrome b-c1 complex subunit 1, mitochondrial isoform X1 [K00414]
* 116740478: LOW QUALITY PROTEIN: cytochrome b-c1 complex subunit 2, mitochondrial [K00415]
* 116750837: cytochrome b-c1 complex subunit 6, mitochondrial isoform X1 [K00416]
* 116757621: cytochrome b-c1 complex subunit 6, mitochondrial-like [K00416]
* 116738887: cytochrome b-c1 complex subunit 7-like [K00417]
* 116742539: cytochrome b-c1 complex subunit 7 isoform X1 [K00417]
* 116747774: cytochrome b-c1 complex subunit 7-like [K00417]
* 116757063: cytochrome b-c1 complex subunit 7-like [K00417]
* 116741195: cytochrome b-c1 complex subunit 8-like [K00418]
* 116752316: cytochrome b-c1 complex subunit 8 [K00418]
* 116764902: cytochrome b-c1 complex subunit 9 [K00419]
* 116749194: cytochrome b-c1 complex subunit 10-like [K00420]
* 116750463: cytochrome b-c1 complex subunit 10-like [K00420]
* 116750714: cytochrome b-c1 complex subunit 10 [K00420]
* 116760423: cytochrome b-c1 complex subunit 10-like [K00420]
* PIK3CD (116751286): phosphatidylinositol 4,5-bisphosphate 3-kinase catalytic subunit delta isoform isoform X1 [K00922; EC 2.7.1.153]
* PIK3CB (116752953): phosphatidylinositol 4,5-bisphosphate 3-kinase catalytic subunit beta isoform isoform X1 [K00922; EC 2.7.1.153]
* PIK3CA (116752990): phosphatidylinositol 4,5-bisphosphate 3-kinase catalytic subunit alpha isoform [K00922; EC 2.7.1.153]
* BAX (116744670): apoptosis regulator BAX isoform X1 [K02159]
* CASP3 (116746660): caspase-3 [K02187; EC 3.4.22.56]
* 116744100: cytochrome c oxidase subunit 4 isoform 1, mitochondrial isoform X1 [K02263]
* 116749478: cytochrome c oxidase subunit 5A, mitochondrial isoform X1 [K02264]
* 116748558: cytochrome c oxidase subunit 5B, mitochondrial-like [K02265]
* 116757487: LOW QUALITY PROTEIN: cytochrome c oxidase subunit 5B, mitochondrial-like [K02265]
* 116763891: cytochrome c oxidase subunit 5B, mitochondrial [K02265]
* 116738753: cytochrome c oxidase subunit 6A1, mitochondrial [K02266]
* 116740167: cytochrome c oxidase subunit 6A2, mitochondrial [K02266]
* 116752104: cytochrome c oxidase subunit 6A1, mitochondrial-like [K02266]
* 116744643: cytochrome c oxidase subunit 6B1 [K02267]
* 116738889: cytochrome c oxidase subunit 6C-like [K02268]
* 116742758: cytochrome c oxidase subunit 6C [K02268]
* 116749600: cytochrome c oxidase subunit 6C [K02268]
* 116749681: cytochrome c oxidase subunit 6C-like [K02268]
* 116760307: cytochrome c oxidase subunit 6C-like [K02268]
* 116744635: cytochrome c oxidase subunit 7A1, mitochondrial [K02270]
* 116763674: cytochrome c oxidase subunit 7A2, mitochondrial [K02270]
* COX7A2L (116764742): cytochrome c oxidase subunit 7A-related protein, mitochondrial isoform X1 [K02270]
* 116747406: cytochrome c oxidase subunit 7B, mitochondrial [K02271]
* 116747960: cytochrome c oxidase subunit 7B, mitochondrial-like [K02271]
* 116754418: cytochrome c oxidase subunit 7B2, mitochondrial [K02271]
* 116740059: cytochrome c oxidase subunit 7C, mitochondrial-like [K02272]
* 116749803: cytochrome c oxidase subunit 7C, mitochondrial-like [K02272]
* 116751377: cytochrome c oxidase subunit 7C, mitochondrial [K02272]
* 116755057: cytochrome c oxidase subunit 7C, mitochondrial-like [K02272]
* 116758655: cytochrome c oxidase subunit 7C, mitochondrial-like [K02272]
* 116756349: cytochrome c oxidase subunit 8C, mitochondrial [K02273]
* 116757934: cytochrome c oxidase subunit 8A, mitochondrial [K02273]
* 116758066: cytochrome c oxidase subunit 8B, mitochondrial-like [K02273]
* NFKB1 (116754222): nuclear factor NF-kappa-B p105 subunit isoform X1 [K02580]
* 116742613: phosphoinositide-3-kinase regulatory subunit alpha/beta/delta [K02649]
* PIK3R1 (116750604): phosphatidylinositol 3-kinase regulatory subunit alpha isoform X1 [K02649]
* PIK3R2 (116751944): phosphatidylinositol 3-kinase regulatory subunit beta [K02649]
* GSK3B (116752844): glycogen synthase kinase-3 beta isoform X1 [K03083; EC 2.7.11.26]
* TNF (116762489): tumor necrosis factor [K03156]
* TNFRSF1A (116760562): tumor necrosis factor receptor superfamily member 1A [K03158]
* TRAF2 (116755387): TNF receptor-associated factor 2 [K03173; EC 2.3.2.27]
* EIF2S1 (116748072): eukaryotic translation initiation factor 2 subunit 1 [K03237]
* NDUFS1 (116756432): NADH-ubiquinone oxidoreductase 75 kDa subunit, mitochondrial isoform X1 [K03934; EC 7.1.1.2]
* NDUFS2 (116754859): NADH dehydrogenase [ubiquinone] iron-sulfur protein 2, mitochondrial isoform X1 [K03935; EC 7.1.1.2]
* NDUFS3 (116757927): NADH dehydrogenase [ubiquinone] iron-sulfur protein 3, mitochondrial [K03936; EC 7.1.1.2]
* NDUFS4 (116752200): NADH dehydrogenase [ubiquinone] iron-sulfur protein 4, mitochondrial isoform X1 [K03937]
* NDUFS5 (116743642): NADH dehydrogenase [ubiquinone] iron-sulfur protein 5 [K03938]
* NDUFS6 (116751972): NADH dehydrogenase [ubiquinone] iron-sulfur protein 6, mitochondrial isoform X1 [K03939]
* NDUFS7 (116751825): NADH dehydrogenase [ubiquinone] iron-sulfur protein 7, mitochondrial isoform X1 [K03940; EC 7.1.1.2]
* NDUFS8 (116758047): NADH dehydrogenase [ubiquinone] iron-sulfur protein 8, mitochondrial isoform X1 [K03941; EC 7.1.1.2]
* NDUFV1 (116758618): NADH dehydrogenase [ubiquinone] flavoprotein 1, mitochondrial [K03942; EC 7.1.1.2]
* NDUFV2 (116738809): NADH dehydrogenase [ubiquinone] flavoprotein 2, mitochondrial isoform X1 [K03943; EC 7.1.1.2]
* 116753543: LOW QUALITY PROTEIN: NADH dehydrogenase [ubiquinone] flavoprotein 2, mitochondrial-like [K03943; EC 7.1.1.2]
* NDUFV3 (116753303): NADH dehydrogenase [ubiquinone] flavoprotein 3, mitochondrial isoform X1 [K03944]
* NDUFA1 (116748141): NADH dehydrogenase [ubiquinone] 1 alpha subcomplex subunit 1 [K03945]
* 116749003: NADH dehydrogenase [ubiquinone] 1 alpha subcomplex subunit 1-like [K03945]
* 116758484: NADH dehydrogenase [ubiquinone] 1 alpha subcomplex subunit 1-like [K03945]
* NDUFA2 (116751699): NADH dehydrogenase [ubiquinone] 1 alpha subcomplex subunit 2 [K03946]
* NDUFA3 (116743876): NADH dehydrogenase [ubiquinone] 1 alpha subcomplex subunit 3 isoform X1 [K03947]
* 116744172: cytochrome c oxidase subunit NDUFA4-like [K03948]
* 116745774: cytochrome c oxidase subunit NDUFA4-like [K03948]
* 116747076: cytochrome c oxidase subunit NDUFA4-like [K03948]
* 116749692: cytochrome c oxidase subunit NDUFA4-like [K03948]
* COXFA4 (116759804): cytochrome c oxidase subunit NDUFA4 [K03948]
* 116761038: LOW QUALITY PROTEIN: cytochrome c oxidase subunit NDUFA4-like [K03948]
* COXFA4L2 (116761320): NADH dehydrogenase [ubiquinone] 1 alpha subcomplex subunit 4-like 2 [K03948]
* 116756704: NADH dehydrogenase [ubiquinone] 1 alpha subcomplex subunit 5-like isoform X1 [K03949]
* NDUFA5 (116759373): NADH dehydrogenase [ubiquinone] 1 alpha subcomplex subunit 5 [K03949]
* NDUFA6 (116760969): NADH dehydrogenase [ubiquinone] 1 alpha subcomplex subunit 6 [K03950]
* NDUFA7 (116752224): NADH dehydrogenase [ubiquinone] 1 alpha subcomplex subunit 7 [K03951]
* NDUFA8 (116755768): NADH dehydrogenase [ubiquinone] 1 alpha subcomplex subunit 8 isoform X1 [K03952]
* 116741342: LOW QUALITY PROTEIN: NADH dehydrogenase [ubiquinone] 1 alpha subcomplex subunit 9, mitochondrial-like [K03953]
* NDUFA9 (116760833): NADH dehydrogenase [ubiquinone] 1 alpha subcomplex subunit 9, mitochondrial [K03953]
* NDUFA10 (116756471): NADH dehydrogenase [ubiquinone] 1 alpha subcomplex subunit 10, mitochondrial isoform X1 [K03954]
* NDUFAB1 (116740938): acyl carrier protein, mitochondrial [K03955]
* NDUFA11 (116750403): NADH dehydrogenase [ubiquinone] 1 alpha subcomplex subunit 11 [K03956]
* 116743541: NADH dehydrogenase [ubiquinone] 1 beta subcomplex subunit 1 [K03957]
* 116746195: NADH dehydrogenase [ubiquinone] 1 beta subcomplex subunit 1-like [K03957]
* NDUFB1 (116748898): NADH dehydrogenase [ubiquinone] 1 beta subcomplex subunit 1 [K03957]
* 116749859: NADH dehydrogenase [ubiquinone] 1 beta subcomplex subunit 1-like [K03957]
* 116763498: NADH dehydrogenase [ubiquinone] 1 beta subcomplex subunit 1 [K03957]
* 116753859: NADH dehydrogenase [ubiquinone] 1 beta subcomplex subunit 2, mitochondrial [K03958]
* NDUFB2 (116759303): NADH dehydrogenase [ubiquinone] 1 beta subcomplex subunit 2, mitochondrial [K03958]
* NDUFB3 (116756476): NADH dehydrogenase [ubiquinone] 1 beta subcomplex subunit 3 [K03959]
* 116749535: NADH dehydrogenase [ubiquinone] 1 beta subcomplex subunit 4-like [K03960]
* NDUFB4 (116753676): NADH dehydrogenase [ubiquinone] 1 beta subcomplex subunit 4 [K03960]
* NDUFB5 (116753158): NADH dehydrogenase [ubiquinone] 1 beta subcomplex subunit 5, mitochondrial isoform X1 [K03961]
* NDUFB6 (116755429): NADH dehydrogenase [ubiquinone] 1 beta subcomplex subunit 6 isoform X1 [K03962]
* NDUFB7 (116752284): NADH dehydrogenase [ubiquinone] 1 beta subcomplex subunit 7 [K03963]
* NDUFB8 (116741872): NADH dehydrogenase [ubiquinone] 1 beta subcomplex subunit 8, mitochondrial [K03964]
* NDUFB9 (116742291): NADH dehydrogenase [ubiquinone] 1 beta subcomplex subunit 9 isoform X1 [K03965]
* NDUFB10 (116741007): NADH dehydrogenase [ubiquinone] 1 beta subcomplex subunit 10 isoform X1 [K03966]
* NDUFC1 (116754670): NADH dehydrogenase [ubiquinone] 1 subunit C1, mitochondrial [K03967]
* 116754709: NADH dehydrogenase [ubiquinone] 1 subunit C1, mitochondrial-like [K03967]
* 116759380: NADH dehydrogenase [ubiquinone] 1 subunit C1, mitochondrial [K03967]
* NDUFC2 (116758708): NADH dehydrogenase [ubiquinone] 1 subunit C2 [K03968]
* 116763580: NADH dehydrogenase [ubiquinone] 1 subunit C2-like [K03968]
* ATF4 (116761029): cyclic AMP-dependent transcription factor ATF-4 isoform X1 [K04374]
* FOS (116749519): proto-oncogene c-Fos [K04379]
* IL1A (116764634): interleukin-1 alpha [K04383]
* FASLG (116739025): tumor necrosis factor ligand superfamily member 6 [K04389]
* FAS (116741753): tumor necrosis factor receptor superfamily member 6 isoform X1 [K04390]
* RAC1 (116739565): ras-related C3 botulinum toxin substrate 1 [K04392]
* 116761737: LOW QUALITY PROTEIN: ras-related C3 botulinum toxin substrate 1-like [K04392]
* CDC42 (116752435): cell division control protein 42 homolog [K04393]
* CASP7 (116742039): caspase-7 isoform X1 [K04397; EC 3.4.22.60]
* CASP8 (116757029): caspase-8 isoform X1 [K04398; EC 3.4.22.61]
* MAP3K11 (116757499): mitogen-activated protein kinase kinase kinase 11 [K04419; EC 2.7.11.25]
* MAP3K5 (116763459): mitogen-activated protein kinase kinase kinase 5 isoform X1 [K04426; EC 2.7.11.25]
* MAPK8 (116741257): mitogen-activated protein kinase 8 isoform X1 [K04440; EC 2.7.11.24]
* MAPK9 (116751302): mitogen-activated protein kinase 9 isoform X1 [K04440; EC 2.7.11.24]
* MAPK10 (116754735): mitogen-activated protein kinase 10 isoform X1 [K04440; EC 2.7.11.24]
* MAPK12 (116760605): mitogen-activated protein kinase 12 isoform X1 [K04441; EC 2.7.11.24]
* MAPK11 (116760782): mitogen-activated protein kinase 11 isoform X1 [K04441; EC 2.7.11.24]
* MAPK13 (116762796): mitogen-activated protein kinase 13 isoform X1 [K04441; EC 2.7.11.24]
* MAPK14 (116762798): mitogen-activated protein kinase 14 isoform X1 [K04441; EC 2.7.11.24]
* JUN (116761115): transcription factor AP-1 [K04448]
* DDIT3 (116760113): DNA damage-inducible transcript 3 protein [K04452]
* AKT2 (116743673): RAC-beta serine/threonine-protein kinase [K04456; EC 2.7.11.1]
* AKT1 (116748950): RAC-alpha serine/threonine-protein kinase isoform X1 [K04456; EC 2.7.11.1]
* AKT3 (116759669): RAC-gamma serine/threonine-protein kinase isoform X1 [K04456; EC 2.7.11.1]
* IL1B (116764546): interleukin-1 beta [K04519]
* 116758168: insulin [K04526]
* INSR (116751331): insulin receptor isoform X1 [K04527; EC 2.7.10.1]
* SOCS3 (116746400): suppressor of cytokine signaling 3 [K04696]
* BID (116761091): BH3-interacting domain death agonist isoform X1 [K04726]
* RELA (116758150): transcription factor p65 isoform X1 [K04735]
* IL6R (116748787): interleukin-6 receptor subunit alpha [K05055]
* LEPR (116742458): leptin receptor [K05062]
* IL6 (116759822): interleukin-6 isoform X1 [K05405]
* LEP (116759392): leptin [K05424]
* ITCH (116740798): E3 ubiquitin-protein ligase Itchy homolog isoform X1 [K05632; EC 2.3.2.26]
* IRS2 (116743032): insulin receptor substrate 2 [K07187]
* SREBF1 (116745129): sterol regulatory element-binding protein 1 isoform X1 [K07197]
* PRKAA2 (116739822): 5'-AMP-activated protein kinase catalytic subunit alpha-2 isoform X1 [K07198; EC 2.7.11.31]
* PRKAA1 (116751414): 5'-AMP-activated protein kinase catalytic subunit alpha-1 isoform X1 [K07198; EC 2.7.11.31]
* PRKAB2 (116741629): 5'-AMP-activated protein kinase subunit beta-2 [K07199]
* PRKAB1 (116765056): 5'-AMP-activated protein kinase subunit beta-1 isoform X1 [K07199]
* PRKAG3 (116756604): 5'-AMP-activated protein kinase subunit gamma-3 isoform X1 [K07200]
* PRKAG2 (116759224): 5'-AMP-activated protein kinase subunit gamma-2 isoform X1 [K07200]
* PRKAG1 (116760793): 5'-AMP-activated protein kinase subunit gamma-1 isoform X1 [K07200]
* IKBKB (116746707): inhibitor of nuclear factor kappa-B kinase subunit beta isoform X1 [K07209; EC 2.7.11.10]
* PPARA (116760693): peroxisome proliferator-activated receptor alpha [K07294]
* ADIPOQ (116753255): adiponectin [K07296]
* ADIPOR2 (116760489): adiponectin receptor [K07297]
* ADIPOR1 (116762898): adiponectin receptor [K07297]
* 116741596: cytochrome P450 family 2 subfamily E1 [K07415; EC 1.14.14.-]
* RXRA (116755213): retinoic acid receptor RXR-alpha isoform X1 [K08524]
* PPARG (116762744): peroxisome proliferator-activated receptor gamma isoform X1 [K08530]
* NR1H3 (116757746): oxysterols receptor LXR-alpha isoform X1 [K08536]
* 116749491: cytochrome c-like [K08738]
* 116752326: cytochrome c [K08738]
* 116752884: cytochrome c-like [K08738]
* 116756700: cytochrome c 2 [K08738]
* 116759632: cytochrome c [K08738]
* 116762684: cytochrome c-like [K08738]
* GSK3A (116744427): glycogen synthase kinase-3 alpha [K08822; EC 2.7.11.26]
* ERN1 (116745555): serine/threonine-protein kinase/endoribonuclease IRE1 isoform X1 [K08852; EC 2.7.11.1, 3.1.26.-]
* EIF2AK3 (116764185): eukaryotic translation initiation factor 2-alpha kinase 3 isoform X1 [K08860; EC 2.7.11.1]
* XBP1 (116738813): LOW QUALITY PROTEIN: X-box-binding protein 1 [K09027]
* CEBPA (116744672): CCAAT/enhancer-binding protein alpha [K09055]
* MLXIP (116739043): MLX-interacting protein isoform X1 [K09113]
* MLXIPL (116740142): carbohydrate-responsive element-binding protein isoform X1 [K09113]
* MLX (116746014): max-like protein X isoform X1 [K09113]
* CXCL8 (116754649): interleukin-8 [K10030]
* 116739906: NADH dehydrogenase [ubiquinone] 1 beta subcomplex subunit 11, mitochondrial-like [K11351]
* NDUFB11 (116747426): NADH dehydrogenase [ubiquinone] 1 beta subcomplex subunit 11, mitochondrial [K11351]
* 116751927: NADH dehydrogenase [ubiquinone] 1 alpha subcomplex subunit 12-like [K11352]
* NDUFA12 (116760773): NADH dehydrogenase [ubiquinone] 1 alpha subcomplex subunit 12 [K11352]
* NDUFA13 (116752179): NADH dehydrogenase [ubiquinone] 1 alpha subcomplex subunit 13 [K11353]
* PKLR (116754609): pyruvate kinase PKLR [K12406; EC 2.7.1.40]
* TGFB1 (116743550): transforming growth factor beta-1 proprotein isoform X1 [K13375]
* IRS1 (116756739): insulin receptor substrate 1 [K16172]
* BCL2L11 (116764419): bcl-2-like protein 11 isoform X1 [K16341]
